Organism: Lonicera japonica
Source: MapMan bin assignment (PLAZA 5.0)

Genes assigned to this bin (1):
- Lj5P206T15

MapMan bin: RNA processing > organelle machinery > pre-mRNA splicing > plastidial RNA splicing > splicing factor (OTP51)
Identifier: 16.11.4.1.4
Parent bin: RNA processing > organelle machinery > pre-mRNA splicing > plastidial RNA splicing
